Organism: Janibacter alkaliphilus. Proteins placed by automatic annotation (unreviewed entries).

Sub-pathway: UDP-alpha-D-glucuronate from UDP-alpha-D-glucose
Step 1 of 1: UDP-glucose 6-dehydrogenase (EC 1.1.1.22). Genes: BJY28_000113 (A0A852X621)
  UDP-alpha-D-glucose + 2 NAD(+) + H2O = UDP-alpha-D-glucuronate + 2 NADH + 3 H(+) [RHEA:23596]

Pathway: UDP-alpha-D-glucuronate biosynthesis (nucleotide-sugar biosynthesis) in Janibacter alkaliphilus.
